Phosphatidylethanolamine biosynthesis in Massilia eurypsychrophila

Class: Phospholipid metabolism. Proteins placed by automatic annotation (unreviewed entries).

Sub-pathway: phosphatidylethanolamine from CDP-diacylglycerol
Step 2 of 2: phosphatidylserine decarboxylase (EC 4.1.1.65). Genes: psd (CR105_23385, A0A2G8TA38)
  a 1,2-diacyl-sn-glycero-3-phospho-L-serine + H(+) = a 1,2-diacyl-sn-glycero-3-phosphoethanolamine + CO2 [RHEA:20828]
